Pathway: Human cytomegalovirus infection - Pongo pygmaeus (Bornean orangutan)
KEGG pathway ppyg05163
Organism: Pongo pygmaeus (Bornean orangutan) (Eukaryotes > Animals > Mammals > Primates)
Projected from a reference pathway through KEGG orthologs, so not all of it need apply to this organism.
Class: Human Diseases > Infectious disease: viral

## Interactions and regulation (reference wiring, genes placed by orthology)
- Key: -> activation, -| inhibition, => induced expression, =| repressed expression, --- binding, -+- dissociation, ..> indirect effect, -/- lost interaction, ... state change.
- PDGFRA -> PIK3CD group (PIK3CD, PIK3CB, PIK3CA, PIK3R2, PIK3R1, PIK3R3); GRB2
- GRB2 -> SOS2/SOS1
- SOS2/SOS1 -> HRAS/KRAS/NRAS
- HRAS/KRAS/NRAS -> RAF1
- RAF1 -> MAP2K1/MAP2K2 (phosphorylation)
- MAP2K1/MAP2K2 -> MAPK3/MAPK1 (phosphorylation)
- MAPK3/MAPK1 -> ELK1; SP1
- PIK3CD group -> Phosphatidylinositol-3,4,5-trisphosphate
- Phosphatidylinositol-3,4,5-trisphosphate -> AKT1/AKT2/AKT3
- AKT1/AKT2/AKT3 -> IKBKG/CHUK/IKBKB (phosphorylation)
- AKT1/AKT2/AKT3 -| the complex of TSC2 + TSC1
- the complex of TSC2 + TSC1 -| RHEB
- RHEB -> MTOR
- MTOR -| EIF4EBP1 (phosphorylation)
- MTOR -> RPS6KB2 group (RPS6KB2, RPS6KB1, 129016554 [RPS6KB], 129016567 [RPS6KB], 129016569 [RPS6KB], 129016996 [RPS6KB], 129017014 [RPS6KB]) (phosphorylation)
- IKBKG/CHUK/IKBKB -> NFKB1/RELA (indirect effect)
- EGFR -> GRB2
- EGFR -> PIK3CD group (indirect effect)
- TNF -> TNFRSF1A
- TNFRSF1A -> the complex of RIPK1 + TRADD + TRAF5 + TRAF2
- the complex of RIPK1 + TRADD + TRAF5 + TRAF2 -> CHUK/IKBKB/IKBKG
- CHUK/IKBKB/IKBKG phosphorylates NFKBIA
- NFKBIA -+- NFKB1/RELA
- NFKB1/RELA => CCL2; CCL5; CXCL8/129035087 [IL8]; IL6
- the complex of ITGAV + ITGB3 -> SRC
- SRC -> RAC1 group (RAC1, RAC2, RAC3, 129024652 [RAC1])
- RAC1 group -| RHOA
- CGAS -> Cyclic GMP-AMP
- Cyclic GMP-AMP -> STING1
- STING1 -> TBK1
- TBK1 -> IRF3 (phosphorylation)
- IRF3 => IFNA2 group (IFNA2, IFNA6, IFNA8, IFNA21, 129043459 [IFNA], 129044025 [IFNA], 129044032 [IFNA], 129044045 [IFNA], 129044058 [IFNA], 129044063 [IFNA], 129044064 [IFNA], 129044068 [IFNA], 129044073 [IFNA], 129044074 [IFNA], 129044156 [IFNA]); IFNB1
- IL1B -> IL1R1
- IL1R1 -> CHUK/IKBKB/IKBKG (indirect effect)
- GNB1 group (GNB1, GNB2, GNB5, GNG3, GNG4, GNG5B, GNG5, GNG7, GNG8, GNG10, GNG11, GNG12, GNG13, GNGT1, GNGT2, 129008246 [GNG5], 129011312 [GNG5]) -> PIK3CD group
- AKT1/AKT2/AKT3 -> CHUK/IKBKB/IKBKG (phosphorylation)
- GNA11/129044246 [GNAQ] -> PLCB3 group (PLCB3, PLCB2, PLCB4, PLCB1)
- PLCB3 group -> D-myo-Inositol 1,4,5-trisphosphate; Diacylglycerol
- D-myo-Inositol 1,4,5-trisphosphate -> ITPR1/ITPR2/ITPR3
- Calcium cation -> CALML6 group (CALML6, CALM1, CALML4, CALM3, CALM2, CALML5, CALML3, 129012457 [CALM], 129012627 [CALM], 129042418 [CALM])
- CALML6 group --- PPP3CA group (PPP3CA, PPP3CC, PPP3CB, PPP3R1, PPP3R2)
- PPP3CA group -> NFATC1 group (NFATC1, NFATC2, NFATC3, NFATC4) (dephosphorylation)
- NFATC1 group => CXCL8/129035087 [IL8]; PTGS2
- PTGS2 -> Prostaglandin E2 (indirect effect)
- Prostaglandin E2 -> PTGER1 group (PTGER1, PTGER2, PTGER3, PTGER4)
- PTGER1 group -> GNAS/129021438 [GNAS]; GNAI3 group (GNAI3, GNAI2, GNAI1, GNAO1); GNB1 group
- PIK3CD group -> AKT1/AKT2/AKT3 (indirect effect)
- AKT1/AKT2/AKT3 -| GSK3B
- GSK3B -| CTNNB1
- CTNNB1 => CCND1; MYC
- GNAI3 group -| ADCY1 group (ADCY1, ADCY2, ADCY3, ADCY4, ADCY5, ADCY6, ADCY7, ADCY8, ADCY9)
- ADCY1 group -> PRKACA/PRKACB/PRKACG (indirect effect)
- PRKACA/PRKACB/PRKACG -> CTNNB1 (indirect effect)
- GNAS/129021438 [GNAS] -> ADCY1 group
- GNA12/GNA13 -> ARHGEF1 group (ARHGEF1, ARHGEF11, ARHGEF12, AKAP13)
- ARHGEF1 group -> RHOA
- RHOA -> ROCK1/ROCK2
- ROCK1/ROCK2 -> CTNNB1
- IL6 -> IL6R
- IL6R -> JAK1
- JAK1 -> STAT3
- STAT3 => CCND1; PTGS2; VEGFA
- GNB1 group -> PLCB3 group
- GNB1 group -> RHOA (indirect effect)
- RHOA -> MAP2K6 (indirect effect)
- MAP2K6 -> MAPK12 group (MAPK12, MAPK11, MAPK14, MAPK13)
- MAPK12 group -> CREB1 group (CREB1, ATF2, ATF4, CREB3L1, CREB3L4, CREB3L3, CREB3L2, CREB3, CREB5, ATF6B, 129014315 [ATF4]) (indirect effect)
- CXCL12 -> CXCR4
- CXCR4 -> GNB1 group
- PRKACA/PRKACB/PRKACG -> CREB1 group
- Calcium cation -> PRKCA/PRKCB/PRKCG
- PRKCA/PRKCB/PRKCG -> PTK2B (indirect effect)
- PTK2B -> the complex of PTK2 + CRK/CRKL + BCAR1 + PXN
- IL10RA/IL10RB -> JAK1
- the complex of TAP1/TAP2 + TAPBP --- the complex of PDIA3 + CALR
- the complex of PDIA3 + CALR --- 129037895 [MHC1] group (129037895 [MHC1], 129038112 [MHC1], 129038113 [MHC1], 129038117 [MHC1], 129038150 [MHC1], 129039297 [MHC1], 129039300 [MHC1], 129039301 [MHC1], 129039302 [MHC1], 129039303 [MHC1], 134739790 [MHC1])
- 129037895 [MHC1] group --- B2M
- CDKN2A -| MDM2
- MDM2 -| TP53
- TP53 => CDKN1A
- CDKN1A -| the complex of CDK4/CDK6 + CCND1
- the complex of CDK4/CDK6 + CCND1 phosphorylates RB1
- RB1 -+- E2F1/E2F2/E2F3
- CCL5 -> CCR1/CCR3/CCR5
- CDKN2A -| the complex of CDK4/CDK6 + CCND1
- TNFRSF1A --- TRADD
- TRADD -> FADD
- FADD -> CASP8
- CASP8 -> BID; CASP3
- BID -> BAX; BAK1/129011548 [BAK]
- BAK1/129011548 [BAK] -> CYCS group (CYCS, 129007456 [CYC], 129011544 [CYC], 129011861 [CYC], 129011906 [CYC], 129015902 [CYC], 129024929 [CYC], 129029732 [CYC], 129031577 [CYC], 129041719 [CYC], 129042709 [CYC], 129042841 [CYC], 129042854 [CYC])
- CYCS group -> CASP9
- CASP9 -> CASP3
- BAX -> CYCS group

## Genes
- PIK3CD (129008277): (RefSeq) phosphatidylinositol 4,5-bisphosphate 3-kinase catalytic subunit delta isoform isoform X1 [K00922; EC 2.7.1.153]
- PIK3CB (129033450): (RefSeq) phosphatidylinositol 4,5-bisphosphate 3-kinase catalytic subunit beta isoform isoform X1 [K00922; EC 2.7.1.153]
- PIK3CA (129034089): (RefSeq) phosphatidylinositol 4,5-bisphosphate 3-kinase catalytic subunit alpha isoform [K00922; EC 2.7.1.153]
- CDK4 (129009437): (RefSeq) cyclin-dependent kinase 4 [K02089; EC 2.7.11.22]
- CDK6 (129040040): (RefSeq) cyclin-dependent kinase 6 [K02091; EC 2.7.11.22]
- CTNNB1 (129033619): catenin beta 1 [K02105]
- BAX (129020237): (RefSeq) apoptosis regulator BAX isoform X2 [K02159]
- CALML6 (129010332): (RefSeq) calmodulin-like protein 6 isoform X1 [K02183]
- 129012457: calmodulin-1-like [K02183]
- CALM1 (129012537): (RefSeq) calmodulin-1 [K02183]
- 129012627: calmodulin-A-like [K02183]
- CALML4 (129014128): (RefSeq) LOW QUALITY PROTEIN: calmodulin-like protein 4 [K02183]
- CALM3 (129021173): (RefSeq) calmodulin-3 isoform X1 [K02183]
- CALM2 (129025203): (RefSeq) calmodulin-2 isoform X1 [K02183]
- 129042418: calmodulin-alpha-like [K02183]
- CALML5 (129045193): (RefSeq) calmodulin-like protein 5 [K02183]
- CALML3 (129045194): (RefSeq) calmodulin-like protein 3 [K02183]
- CASP3 (129034663): (RefSeq) caspase-3 [K02187; EC 3.4.22.56]
- FADD (129008452): FAS-associated death domain protein [K02373]
- NFKB1 (129034831): nuclear factor NF-kappa-B p105 subunit [K02580]
- PIK3R2 (129020276): phosphoinositide-3-kinase regulatory subunit alpha/beta/delta [K02649]
- PIK3R1 (129036613): phosphoinositide-3-kinase regulatory subunit alpha/beta/delta [K02649]
- PIK3R3 (129037454): phosphoinositide-3-kinase regulatory subunit alpha/beta/delta [K02649]
- PRKCA (129018207): (RefSeq) protein kinase C alpha type isoform X1 [K02677; EC 2.7.11.13]
- HRAS (129007179): GTPase HRas [K02833]
- RIPK1 (129039560): (RefSeq) receptor-interacting serine/threonine-protein kinase 1 isoform X1 [K02861; EC 2.7.11.1]
- GSK3B (129033779): (RefSeq) glycogen synthase kinase-3 beta isoform X1 [K03083; EC 2.7.11.26]
- SOS2 (129012193): son of sevenless [K03099]
- SOS1 (129030297): son of sevenless [K03099]
- TNF (129038427): (RefSeq) tumor necrosis factor isoform X1 [K03156]
- TNFRSF1A (129009762): tumor necrosis factor receptor superfamily member 1A [K03158]
- TRADD (129015612): tumor necrosis factor receptor type 1-associated DEATH domain protein [K03171]
- TRAF2 (129044456): (RefSeq) TNF receptor-associated factor 2 isoform X1 [K03173; EC 2.3.2.27]
- CCR1 (129033951): C-C chemokine receptor type 1 [K04176]
- CCR3 (129033460): C-C chemokine receptor type 3 [K04178]
- CCR5 (129033933): C-C chemokine receptor type 5 [K04180]
- CXCR4 (129031943): C-X-C chemokine receptor type 4 [K04189]
- PTGER1 (129019365): prostaglandin E2 receptor EP1 subtype [K04258]
- PTGER2 (129012709): prostaglandin E2 receptor EP2 subtype [K04259]
- PTGER3 (129033786): prostaglandin E2 receptor EP3 subtype isoform X1 [K04260]
- PTGER4 (129037471): prostaglandin E2 receptor EP4 subtype isoform X3 [K04261]
- PRKACA (129019356): (RefSeq) cAMP-dependent protein kinase catalytic subunit alpha isoform X1 [K04345; EC 2.7.11.11]
- PRKACB (129034992): (RefSeq) cAMP-dependent protein kinase catalytic subunit beta isoform X1 [K04345; EC 2.7.11.11]
- PRKACG (129044040): (RefSeq) cAMP-dependent protein kinase catalytic subunit gamma [K04345; EC 2.7.11.11]
- GNA12 (129040269): guanine nucleotide-binding protein subunit alpha-12 [K04346]
- GNG12 (129034026): guanine nucleotide-binding protein G(I)/G(S)/G(O) subunit gamma-12 [K04347]
- PPP3CA (129034686): (RefSeq) protein phosphatase 3 catalytic subunit alpha isoform X1 [K04348; EC 3.1.3.16]
- PPP3CC (129042332): (RefSeq) serine/threonine-protein phosphatase 2B catalytic subunit gamma isoform isoform X1 [K04348; EC 3.1.3.16]
- PPP3CB (129045259): (RefSeq) serine/threonine-protein phosphatase 2B catalytic subunit beta isoform isoform X1 [K04348; EC 3.1.3.16]
- EGFR (129040324): (RefSeq) epidermal growth factor receptor isoform X1 [K04361; EC 2.7.10.1]
- PDGFRA (129035620): (RefSeq) platelet-derived growth factor receptor alpha isoform X3 [K04363; EC 2.7.10.1]
- GRB2 (129016725): growth factor receptor-bound protein 2 [K04364]
- RAF1 (129032695): (RefSeq) RAF proto-oncogene serine/threonine-protein kinase isoform X1 [K04366; EC 2.7.11.1]
- MAP2K1 (129014430): (RefSeq) dual specificity mitogen-activated protein kinase kinase 1 [K04368; EC 2.7.12.2]
- MAP2K2 (129020439): (RefSeq) dual specificity mitogen-activated protein kinase kinase 2 [K04369; EC 2.7.12.2]
- MAPK3 (129015849): (RefSeq) mitogen-activated protein kinase 3 [K04371; EC 2.7.11.24]
- MAPK1 (129022833): (RefSeq) mitogen-activated protein kinase 1 [K04371; EC 2.7.11.24]
- 129014315: cyclic AMP-dependent transcription factor ATF-4 [K04374]
- ATF4 (129023445): cyclic AMP-dependent transcription factor ATF-4 [K04374]
- ELK1 (129024519): ETS domain-containing protein Elk-1 [K04375]
- MYC (129042796): Myc proto-oncogene protein [K04377]
- IL1R1 (129030563): interleukin 1 receptor type I [K04386]
- FASLG (129012290): (RefSeq) tumor necrosis factor ligand superfamily member 6 isoform X1 [K04389]
- 129024652: Ras-related C3 botulinum toxin substrate 1 [K04392]
- RAC1 (129041044): Ras-related C3 botulinum toxin substrate 1 [K04392]
- CASP8 (129032088): (RefSeq) caspase-8 isoform X1 [K04398; EC 3.4.22.61]
- CASP9 (129007040): (RefSeq) caspase-9 isoform X1 [K04399; EC 3.4.22.62]
- MAP2K6 (129016958): (RefSeq) dual specificity mitogen-activated protein kinase kinase 6 isoform X1 [K04433; EC 2.7.12.2]
- CRK (129018250): C-crk adapter molecule crk [K04438]
- CRKL (129022854): C-crk adapter molecule crk [K04438]
- MAPK12 (129023434): (RefSeq) mitogen-activated protein kinase 12 isoform X7 [K04441; EC 2.7.11.24]
- MAPK11 (129023436): (RefSeq) mitogen-activated protein kinase 11 isoform X1 [K04441; EC 2.7.11.24]
- MAPK14 (129038359): (RefSeq) mitogen-activated protein kinase 14 isoform X2 [K04441; EC 2.7.11.24]
- MAPK13 (129038547): (RefSeq) mitogen-activated protein kinase 13 isoform X1 [K04441; EC 2.7.11.24]
- NFATC1 (129018951): nuclear factor of activated T-cells, cytoplasmic 1 [K04446]
- ATF2 (129031088): cyclic AMP-dependent transcription factor ATF-2 [K04450]
- TP53 (129017148): (RefSeq) cellular tumor antigen P53 [K04451]
- AKT1 (129012311): (RefSeq) RAC-alpha serine/threonine-protein kinase isoform X1 [K04456; EC 2.7.11.1]
- AKT2 (129019700): (RefSeq) RAC-beta serine/threonine-protein kinase isoform X1 [K04456; EC 2.7.11.1]
- AKT3 (129043915): (RefSeq) RAC-gamma serine/threonine-protein kinase isoform X1 [K04456; EC 2.7.11.1]
- CHUK (129006790): (RefSeq) inhibitor of nuclear factor kappa-B kinase subunit alpha isoform X1 [K04467; EC 2.7.11.10]
- CCND1 (129008462): G1/S-specific cyclin-D1 [K04503]
- RHOA (129033357): Ras homolog gene family, member A [K04513]
- ROCK1 (129018662): (RefSeq) rho-associated protein kinase 1 isoform X1 [K04514; EC 2.7.11.39]
- IL1B (129030333): (RefSeq) interleukin-1 beta [K04519]
- GNAO1 (129015388): guanine nucleotide-binding protein G(o) subunit alpha [K04534]
- GNB1 (129010336): guanine nucleotide-binding protein G(I)/G(S)/G(T) subunit beta-1 [K04536]
- GNB2 (129041120): guanine nucleotide-binding protein G(I)/G(S)/G(T) subunit beta-2 [K04537]
- GNB5 (129013946): guanine nucleotide-binding protein subunit beta-5 [K04539]
- GNG3 (129008134): guanine nucleotide-binding protein G(I)/G(S)/G(O) subunit gamma-3 [K04540]
- GNG4 (129016032): guanine nucleotide-binding protein G(I)/G(S)/G(O) subunit gamma-4 [K04541]
- 129008246: guanine nucleotide-binding protein G(I)/G(S)/G(O) subunit gamma-5 [K04542]
- 129011312: guanine nucleotide-binding protein G(I)/G(S)/G(O) subunit gamma-5 [K04542]
- GNG5B (129025374): guanine nucleotide-binding protein G(I)/G(S)/G(O) subunit gamma-5 [K04542]
- GNG5 (129031809): guanine nucleotide-binding protein G(I)/G(S)/G(O) subunit gamma-5 [K04542]
- GNG7 (129020731): guanine nucleotide-binding protein G(I)/G(S)/G(O) subunit gamma-7 [K04543]
- GNG8 (129021175): guanine nucleotide-binding protein G(I)/G(S)/G(O) subunit gamma-8 [K04544]
- GNG10 (129043674): guanine nucleotide-binding protein G(I)/G(S)/G(O) subunit gamma-10 [K04545]
- GNG11 (129041352): guanine nucleotide-binding protein G(I)/G(S)/G(O) subunit gamma-11 [K04546]
- GNG13 (129016211): guanine nucleotide-binding protein G(I)/G(S)/G(O) subunit gamma-13 [K04547]
- GNGT1 (129041406): guanine nucleotide-binding protein G(T) subunit gamma-T1 [K04548]
- GNGT2 (129018370): guanine nucleotide-binding protein G(I)/G(S)/G(O) subunit gamma-T2 [K04549]
- GNAI3 (129019407): guanine nucleotide-binding protein G(i) subunit alpha [K04630]
- GNAI2 (129032636): guanine nucleotide-binding protein G(i) subunit alpha [K04630]
- GNAI1 (129040364): guanine nucleotide-binding protein G(i) subunit alpha [K04630]
- 129021438: guanine nucleotide-binding protein G(s) subunit alpha [K04632]
- GNAS (129021439): guanine nucleotide-binding protein G(s) subunit alpha [K04632]
- 129044246: guanine nucleotide-binding protein G(q) subunit alpha [K04634]
- GNA11 (129020216): guanine nucleotide-binding protein subunit alpha-11 [K04635]
- GNA13 (129017194): guanine nucleotide-binding protein subunit alpha-13 [K04639]
- SP1 (129009680): transcription factor Sp1 [K04684]
- RPS6KB2 (129007480): (RefSeq) ribosomal protein S6 kinase beta-2 isoform X2 [K04688; EC 2.7.11.1]
- 129016554: ribosomal protein S6 kinase beta-1-like isoform X1 [K04688; EC 2.7.11.1]
- 129016567: ribosomal protein S6 kinase beta-1-like isoform X1 [K04688; EC 2.7.11.1]
- 129016569: ribosomal protein S6 kinase beta-1-like isoform X1 [K04688; EC 2.7.11.1]
- 129016996: ribosomal protein S6 kinase beta-1-like [K04688; EC 2.7.11.1]
- 129017014: ribosomal protein S6 kinase beta-1-like isoform X2 [K04688; EC 2.7.11.1]
- RPS6KB1 (129017077): (RefSeq) ribosomal protein S6 kinase beta-1 isoform X1 [K04688; EC 2.7.11.1]
- STAT3 (129017274): signal transducer and activator of transcription 3 [K04692]
- BID (129023041): BH3 interacting domain death agonist [K04726]
- NFKBIA (129013001): NF-kappa-B inhibitor alpha [K04734]
- RELA (129008417): transcription factor p65 [K04735]
- ITPR1 (129033652): (RefSeq) inositol 1,4,5-trisphosphate receptor type 1 isoform X1 [K04958]
- ITPR2 (129009721): inositol 1,4,5-triphosphate receptor type 2 [K04959]
- ITPR3 (129037908): (RefSeq) inositol 1,4,5-trisphosphate receptor type 3 isoform X4 [K04960]
- CXCR2 (129032051): C-X-C chemokine receptor type 2 [K05050]
- IL6R (129018707): interleukin 6 receptor [K05055]
- IL10RA (129008168): interleukin 10 receptor alpha [K05134]
- IL10RB (129022265): interleukin 10 receptor beta [K05135]
- IL6 (129040398): (RefSeq) interleukin-6 isoform X1 [K05405]
- CCL3 (129016535): (RefSeq) C-C motif chemokine 3 [K05408]
- 129016546: C-C motif chemokine 3-like 1 [K05408]
- TBK1 (129009420): (RefSeq) serine/threonine-protein kinase TBK1 [K05410; EC 2.7.11.10]
- IRF3 (129019711): interferon regulatory factor 3 [K05411]
- 129043459: interferon alpha-10-like [K05414]
- 129044025: interferon alpha-10 [K05414]
- 129044032: interferon alpha-14 [K05414]
- 129044045: interferon alpha-5 [K05414]
- IFNA2 (129044048): (RefSeq) interferon alpha-2 [K05414]
- IFNA6 (129044057): (RefSeq) interferon alpha-6 [K05414]
- 129044058: interferon alpha-1/13 [K05414]
- IFNA8 (129044062): (RefSeq) interferon alpha-8 [K05414]
- 129044063: interferon alpha-16 [K05414]
- 129044064: interferon alpha-10-like [K05414]
- 129044068: interferon alpha-4-like [K05414]
- IFNA21 (129044069): (RefSeq) interferon alpha-21 [K05414]
- 129044073: interferon alpha-4-like [K05414]
- 129044074: interferon alpha-4-like [K05414]
- 129044156: interferon alpha-1/13-like [K05414]
- IFNB1 (129044486): (RefSeq) interferon beta [K05415]
- VEGFA (129038445): (RefSeq) vascular endothelial growth factor A, long form isoform X1 [K05448]
- CX3CL1 (129016103): (RefSeq) fractalkine isoform X1 [K05508]
- TAP1 (129038174): (RefSeq) antigen peptide transporter 1 [K05653; EC 7.4.2.14]
- TAP2 (129038030): (RefSeq) antigen peptide transporter 2 [K05654; EC 7.4.2.14]
- SRC (129021838): (RefSeq) proto-oncogene tyrosine-protein kinase Src isoform X1 [K05704; EC 2.7.10.2]
- PTK2 (129043107): (RefSeq) focal adhesion kinase 1 isoform X1 [K05725; EC 2.7.10.2]
- BCAR1 (129015476): breast cancer anti-estrogen resistance 1 [K05726]
- PXN (129009570): paxillin [K05760]
- PLCB3 (129008805): (RefSeq) 1-phosphatidylinositol 4,5-bisphosphate phosphodiesterase beta-3 [K05858; EC 3.1.4.11]
- PLCB2 (129014406): (RefSeq) 1-phosphatidylinositol 4,5-bisphosphate phosphodiesterase beta-2 isoform X1 [K05858; EC 3.1.4.11]
- PLCB4 (129021599): (RefSeq) 1-phosphatidylinositol 4,5-bisphosphate phosphodiesterase beta-4 isoform X5 [K05858; EC 3.1.4.11]
- PLCB1 (129022097): (RefSeq) 1-phosphatidylinositol 4,5-bisphosphate phosphodiesterase beta-1 isoform X2 [K05858; EC 3.1.4.11]
- CREB1 (129031993): cyclic AMP-responsive element-binding protein 1 [K05870]
- PTK2B (129043148): (RefSeq) protein-tyrosine kinase 2-beta isoform X1 [K05871; EC 2.7.10.2]
- PPP3R1 (129026779): (RefSeq) calcineurin subunit B type 1 [K06268]
- PPP3R2 (129044302): (RefSeq) calcineurin subunit B type 2 [K06268]
- ITGAV (129031423): integrin alpha V [K06487]
- ITGB3 (129017920): integrin beta 3 [K06493]
- RB1 (129011272): (RefSeq) retinoblastoma-associated protein isoform X1 [K06618]
- E2F3 (129038721): transcription factor E2F3 [K06620]
- CDKN2A (129043706): cyclin-dependent kinase inhibitor 2A [K06621]
- CDKN1A (129038566): cyclin-dependent kinase inhibitor 1A [K06625]
- MDM2 (129009950): (RefSeq) E3 ubiquitin-protein ligase Mdm2 isoform X1 [K06643; EC 2.3.2.27]
- 129037895: MHC class I antigen [K06751]
- 129038112: MHC class I antigen [K06751]
- 129038113: MHC class I antigen [K06751]
- 129038117: MHC class I antigen [K06751]
- 129038150: MHC class I antigen [K06751]
- 129039297: MHC class I antigen [K06751]
- 129039300: MHC class I antigen [K06751]
- 129039301: MHC class I antigen [K06751]
- 129039302: MHC class I antigen [K06751]
- 129039303: MHC class I antigen [K06751]
- 134739790: MHC class I antigen [K06751]
- MTOR (129008000): (RefSeq) serine/threonine-protein kinase mTOR [K07203; EC 2.7.11.1]
- EIF4EBP1 (129042495): eukaryotic translation initiation factor 4E binding protein 1 [K07205]
- TSC1 (129043393): tuberous sclerosis 1 [K07206]
- TSC2 (129015967): (RefSeq) tuberin isoform X1 [K07207]
- RHEB (129039990): Ras homolog enriched in brain [K07208]
- IKBKB (129043119): (RefSeq) inhibitor of nuclear factor kappa-B kinase subunit beta isoform X2 [K07209; EC 2.7.11.10]
- IKBKG (129023798): inhibitor of nuclear factor kappa-B kinase subunit gamma [K07210]
- ARHGEF12 (129007270): Rho guanine nucleotide exchange factor 12 [K07532]
- KRAS (129009714): GTPase KRas [K07827]
- NRAS (129019833): GTPase NRas [K07828]
- RAC2 (129023033): Ras-related C3 botulinum toxin substrate 2 [K07860]
- RAC3 (129017182): Ras-related C3 botulinum toxin substrate 3 [K07861]
- ADCY1 (129040360): (RefSeq) adenylate cyclase type 1 [K08041; EC 4.6.1.1]
- ADCY2 (129036477): (RefSeq) adenylate cyclase type 2 isoform X1 [K08042; EC 4.6.1.1]
- ADCY3 (129030192): (RefSeq) adenylate cyclase type 3 isoform X1 [K08043; EC 4.6.1.1]
- ADCY4 (129012612): (RefSeq) adenylate cyclase type 4 isoform X1 [K08044; EC 4.6.1.1]
- ADCY5 (129032789): (RefSeq) adenylate cyclase type 5 isoform X1 [K08045; EC 4.6.1.1]
- ADCY6 (129009382): (RefSeq) adenylate cyclase type 6 isoform X2 [K08046; EC 4.6.1.1]
- ADCY7 (129015265): (RefSeq) adenylate cyclase type 7 [K08047; EC 4.6.1.1]
- ADCY8 (129043074): (RefSeq) adenylate cyclase type 8 isoform X1 [K08048; EC 4.6.1.1]
- ADCY9 (129016354): (RefSeq) adenylate cyclase type 9 isoform X2 [K08049; EC 4.6.1.1]
- B2M (129014027): beta-2-microglobulin [K08055]
- PDIA3 (129014642): (RefSeq) protein disulfide-isomerase A3 [K08056; EC 5.3.4.1]
- CALR (129020180): (RefSeq) calreticulin [K08057]
- TAPBP (129039492): TAP binding protein (tapasin) [K08058]
- 129007456: cytochrome c [K08738]
- 129011544: cytochrome c [K08738]
- 129011861: cytochrome c [K08738]
- 129011906: cytochrome c [K08738]
- 129015902: cytochrome c [K08738]
- 129024929: cytochrome c [K08738]
- 129029732: cytochrome c [K08738]
- 129031577: cytochrome c [K08738]
- CYCS (129040981): cytochrome c [K08738]
- 129041719: cytochrome c [K08738]
- 129042709: cytochrome c [K08738]
- 129042841: cytochrome c [K08738]
- 129042854: cytochrome c [K08738]
- CREB5 (129040906): cyclic AMP-responsive element-binding protein 5 [K09047]
- CREB3L1 (129008044): cyclic AMP-responsive element-binding protein 3 [K09048]
- CREB3L4 (129019132): cyclic AMP-responsive element-binding protein 3 [K09048]
- CREB3L3 (129020317): cyclic AMP-responsive element-binding protein 3 [K09048]
- CREB3L2 (129040410): cyclic AMP-responsive element-binding protein 3 [K09048]
- CREB3 (129044236): cyclic AMP-responsive element-binding protein 3 [K09048]
- ATF6B (129039437): cyclic AMP-dependent transcription factor ATF-6 beta [K09049]
- E2F2 (129043819): transcription factor E2F2 [K09389]
- TRAF5 (129033607): TNF receptor-associated factor 5 [K09849]
- 129035087: interleukin-8-like [K10030]
- CXCL8 (129035726): (RefSeq) interleukin-8 [K10030]
- CXCL12 (129006249): (RefSeq) stromal cell-derived factor 1 isoform X1 [K10031]
- JAK1 (129034648): (RefSeq) tyrosine-protein kinase JAK1 isoform X1 [K11217; EC 2.7.10.2]
- PTGS2 (129013985): (RefSeq) prostaglandin G/H synthase 2 [K11987; EC 1.14.99.1]
- ARHGEF1 (129019858): Rho guanine nucleotide exchange factor 1 [K12330]
- ARHGEF11 (129034403): Rho guanine nucleotide exchange factor 11 [K12331]
- CCL5 (129017175): (RefSeq) C-C motif chemokine 5 [K12499]
- STING1 (129037060): stimulator of interferon genes protein [K12654]
- 129016536: C-C motif chemokine 4 isoform X1 [K12964]
- 129016547: C-C motif chemokine 4 [K12964]
- 129011548: bcl-2 homologous antagonist/killer-like [K14021]
- BAK1 (129037905): (RefSeq) bcl-2 homologous antagonist/killer isoform X1 [K14021]
- CCL2 (129018027): C-C motif chemokine 2 isoform X1 [K14624]
- AKAP13 (129014462): A-kinase anchor protein 13 [K16529]
- NFATC2 (129021828): nuclear factor of activated T-cells, cytoplasmic 2 [K17332]
- NFATC3 (129015662): nuclear factor of activated T-cells, cytoplasmic 3 [K17333]
- NFATC4 (129012614): nuclear factor of activated T-cells, cytoplasmic 4 [K17334]
- ROCK2 (129029200): (RefSeq) rho-associated protein kinase 2 [K17388; EC 2.7.11.39]
- E2F1 (129021690): transcription factor E2F1 [K17454]
- CGAS (129039311): (RefSeq) cyclic GMP-AMP synthase [K17834; EC 2.7.7.86]
- PRKCB (129015694): (RefSeq) protein kinase C beta type isoform X1 [K19662; EC 2.7.11.13]
- PRKCG (129019849): (RefSeq) protein kinase C gamma type [K19663; EC 2.7.11.13]
- TAPBPL (129010018): tapasin-related protein [K28445]
